Histidine metabolism - Styela clava (leathery sea squirt)
KEGG pathway sclv00340
Organism: Styela clava (leathery sea squirt) (Eukaryotes > Animals > other Chordates > Tunicates)
Derived from the reference map by orthology, which does not show that the pathway is active here.
Class: Metabolism > Amino acid metabolism

Histidine degradation, histidine => N-formiminoglutamate => glutamate (module M00045, complete in this genome)
1) L-Histidine => Urocanate. L-Histidine <=> Urocanate + Ammonia (R01168, EC 4.3.1.3). Catalysed by histidine ammonia-lyase: 120337972.
2) Urocanate => 4-Imidazolone-5-propanoate. 4-Imidazolone-5-propanoate <=> Urocanate + H2O (R02914, EC 4.2.1.49). Catalysed by urocanate hydratase: 120339868.
3) 4-Imidazolone-5-propanoate => N-Formimino-L-glutamate. 4-Imidazolone-5-propanoate + H2O <=> N-Formimino-L-glutamate (R02288, EC 3.5.2.7). Catalysed by imidazolonepropionase: 120336800.
4) N-Formimino-L-glutamate => N-Formyl-L-glutamate. Reaction R02286. No gene is listed for this step.
5) N-Formyl-L-glutamate => L-Glutamate. Reaction R00525. No gene is listed for this step.
* Alternative to steps 4-5: N-Formimino-L-glutamate <=> L-Glutamate. 5-Formiminotetrahydrofolate + L-Glutamate <=> Tetrahydrofolate + N-Formimino-L-glutamate (R02287, EC 2.1.2.5). Catalysed by glutamate formiminotransferase / formiminotetrahydrofolate cyclodeaminase: 120342715.

Further reactions
* S-(Hercyn-2-yl)-L-cysteine S-oxide => Ergothioneine. S-(Hercyn-2-yl)-L-cysteine S-oxide + Reduced acceptor <=> Ergothioneine + Pyruvate + Ammonia + Acceptor (R11023, EC 4.4.1.36). Catalysed by hercynylcysteine S-oxide lyase: 120332813.
* Imidazole-4-acetaldehyde => Imidazole-4-acetate. Imidazole-4-acetaldehyde + NAD+ + H2O <=> Imidazole-4-acetate + NADH + H+ (R04065, EC 1.2.1.3). Catalysed by aldehyde dehydrogenase (NAD+): 120328118, 120335476, 120336551, 120338977, 120340207, 120340208, 120342096; aldehyde dehydrogenase family 9 member A1: 120327504; aldehyde dehydrogenase family 7 member A1: 120348317.
* N-Formyl-L-aspartate => L-Aspartate. N-Formyl-L-aspartate + H2O <=> Formate + L-Aspartate (R00526, EC 3.5.1.15). Catalysed by aspartoacylase: 120326439.
* Carnosine => L-Histidine. Carnosine + H2O <=> beta-Alanine + L-Histidine (R01166, EC 3.4.13.18). Catalysed by cytosolic nonspecific dipeptidase: 120343814, 120343815.
* N-Methylhistamine => Methylimidazole acetaldehyde. N-Methylhistamine + H2O + Oxygen <=> Methylimidazole acetaldehyde + Ammonia + Hydrogen peroxide (R04674, EC 1.4.3.4). Catalysed by monoamine oxidase: 120328581.
* Methylimidazole acetaldehyde => Methylimidazoleacetic acid. Methylimidazole acetaldehyde + NAD+ + H2O <=> Methylimidazoleacetic acid + NADH + H+ (R04996, EC 1.2.1.5). Catalysed by aldehyde dehydrogenase (NAD(P)+): 120326718.
* Carnosine => beta-Alanyl-N(pi)-methyl-L-histidine. S-Adenosyl-L-methionine + Carnosine <=> S-Adenosyl-L-homocysteine + beta-Alanyl-N(pi)-methyl-L-histidine (R02144, EC 2.1.1.22). Catalysed by carnosine N-methyltransferase: 120335154, 120335155.

Modules complete in this genome
* Histidine degradation, histidine => N-formiminoglutamate => glutamate (M00045)
